Organism: Lupinus albus
Source: MapMan bin assignment (PLAZA 5.0)

Genes assigned to this bin (1):
- Lalb_Chr18g0045671

MapMan bin: DNA damage response > DNA repair polymerase activities > DNA polymerase zeta heterodimer > catalytic subunit REV3
Identifier: 14.2.6.1
Parent bin: DNA damage response > DNA repair polymerase activities > DNA polymerase zeta heterodimer
